Inorganic Ion Transport and Metabolism in Streptomyces rochei NRRL B 2410
Subsystem of EMBL GEMs Streptomyces rochei NRRL B 2410, a genome-scale metabolic model of Streptomyces rochei NRRL B 2410. It holds 34 reactions and 26 genes.
The model file names no subsystems; reactions are grouped by the subsystem or pathway that their identifiers have in BiGG, VMH, KEGG or MetaCyc, so a group may be only a fragment of its pathway.

- Arsenate + 2 Reduced glutathione => Arsenite + Oxidized glutathione + H2O in the cytosol. Arsenate reductase (EC 1.20.4.1), encoded by P7W03_RS10970.
- H+ [cytosol] + 2 Chloride [periplasm] => 2 Chloride [cytosol] + H+ [periplasm]. Chloride transport out via proton antiport (2:1) (periplasm), no gene assigned.
- ATP [cytosol] + Co2+ [cytosol] + H2O [cytosol] => ADP [cytosol] + H+ [cytosol] + Phosphate [cytosol] + Co2+ [periplasm]. Cobalt (Co+2) ABC transporter (periplasm), encoded by WP_086875563.1.
- Co2+ [cytosol] + H+ [periplasm] => H+ [cytosol] + Co2+ [periplasm]. Cobalt (Co+2) transport out via proton antiport (periplasm), encoded by P7W03_RS30465 or WP_086875849.1 or P7W03_RS31985.
- 4 Cu+ + 4 H+ + O2 => 4 Cu2+ + 2 H2O in the periplasm. Cuprous Oxidase (Cu+1) (EC 1.16.3), encoded by WP_086876198.1.
- Enterochelin + UDPglucose => H+ + UDP + Enterobactin monoglycosylated in the cytosol. Glycosyl transferase, encoded by P7W03_RS31085.
- UDPglucose + Enterobactin monoglycosylated => H+ + UDP + Salmochelin-S4 in the cytosol. Glycosyl transferase, encoded by P7W03_RS31085.
- Reduced FMN + Isethionic acid + O2 => FMN + Glycolaldehyde + H+ + H2O + Sulfite in the cytosol. FMNH2-dependent monooxygenase (EC 1.14.14.5), encoded by P7W03_RS33615.
- Reduced FMN + Methanesulfonate + O2 => Formaldehyde + FMN + H+ + H2O + Sulfite in the cytosol. FMNH2-dependent monooxygenase (methanesulfonate) (EC 1.14.14.5), encoded by P7W03_RS33615.
- Ethanesulfonate + Reduced FMN + O2 => Acetaldehyde + FMN + H+ + H2O + Sulfite in the cytosol. FMNH2-dependent monooxygenase (ethanesulfonate), encoded by P7W03_RS33615.
- Butanesulfonate + Reduced FMN + O2 => Butanal + FMN + H+ + H2O + Sulfite in the cytosol. FMNH2-dependent monooxygenase (butanesulfonate) (EC 1.14.14.5), encoded by P7W03_RS33615.
- Reduced FMN + O2 + Sulfoacetate => FMN + Glyoxylate + H+ + H2O + Sulfite in the cytosol. FMNH2-dependent monooxygenase (sulfoacetate), encoded by P7W03_RS33615.
- Enterochelin [periplasm] + H+ [periplasm] => H+ [cytosol] + Enterochelin [extracellular space]. Enterochelin transport (secretion periplasm), no gene assigned.
- ATP [cytosol] + H2O [cytosol] + Magnesium [periplasm] => ADP [cytosol] + H+ [cytosol] + Magnesium [cytosol] + Phosphate [cytosol]. Magnesium (Mg+2) ABC transporter (ubtake, periplasm) (EC 3.6.3.2), encoded by P7W03_RS02920 or WP_086876303.1.
- Sodium [cytosol] + 2 H+ [periplasm] => 2 H+ [cytosol] + Sodium [periplasm]. Sodium proton antiporter (H:NA is 2) (periplasm), encoded by nhaA.
- Sodium [cytosol] + H+ [periplasm] => H+ [cytosol] + Sodium [periplasm]. Sodium transport out via proton antiport (cytoplasm to periplasm), encoded by WP_031016052.1 or WP_086878565.1.
- Ammonium [periplasm] <=> Ammonium [cytosol]. Ammonia reversible transport (periplasm), spontaneous (no gene).
- O2 [periplasm] <=> O2 [cytosol]. O2 transport via diffusion (periplasm), spontaneous (no gene).
- H+ [periplasm] + Phosphate [periplasm] <=> H+ [cytosol] + Phosphate [cytosol]. Phosphate reversible transport via symport (periplasm), encoded by pitH.
- H+ [periplasm] + Salmochelin-S4 [periplasm] => H+ [cytosol] + Salmochelin-S4 [extracellular space]. Salmochelin S4 transport secretion periplasm, no gene assigned.
- H+ [periplasm] + Sulfate [periplasm] => H+ [cytosol] + Sulfate [cytosol]. Sulfate transport in via proton symport (periplasm to cytoplasm), no gene assigned.
- Cadmium [cytosol] + H+ [periplasm] => H+ [cytosol] + Cadmium [periplasm]. Cadmium (Cd+2) transport out via proton antiport (periplasm), encoded by P7W03_RS30465 or WP_086875849.1 or P7W03_RS31985.
- Cadmium [periplasm] => Cadmium [cytosol]. Cadmium (+2) transport in via permease (no H+), no gene assigned.
- ATP [cytosol] + H2O [cytosol] + Fe2+ [periplasm] => ADP [cytosol] + Fe2+ [cytosol] + H+ [cytosol] + Phosphate [cytosol]. Iron (II) transport via ABC system (periplasm), encoded by P7W03_RS34545.
- Fe2+ [cytosol] + H+ [periplasm] => H+ [cytosol] + Fe2+ [periplasm]. Iron (Fe+2) transport out via proton antiport (periplasm), encoded by WP_086875849.1.
- 4 Fe2+ + 4 H+ + O2 => 4 Fe3+ + 2 H2O in the periplasm. Ferroxidase (EC 1.16.3.1), encoded by WP_086876198.1.
- H+ [periplasm] + Potassium [periplasm] => H+ [cytosol] + Potassium [cytosol]. Potassium transport in via proton symport (periplasm), encoded by WP_019324768.1 or WP_030969163.1.
- Potassium [cytosol] + H+ [periplasm] => H+ [cytosol] + Potassium [periplasm]. Potassium transport out via proton antiport (periplasm), encoded by P7W03_RS28785.
- Mn2+ [cytosol] + H+ [periplasm] => H+ [cytosol] + Mn2+ [periplasm]. Manganese (Mn+2) transport out via proton antiport (periplasm), encoded by P7W03_RS30465 or WP_086875849.1 or P7W03_RS31985.
- ATP [cytosol] + H2O [cytosol] + Mn2+ [periplasm] => ADP [cytosol] + H+ [cytosol] + Mn2+ [cytosol] + Phosphate [cytosol]. Manganese Mn2 transport via ABC system periplasm (EC 3.6.3.35), encoded by (P7W03_RS12195 and WP_086875695.1 and WP_086877116.1) or (WP_029392998.1 and WP_086875695.1 and WP_086875697.1).
- Nickel [cytosol] + H+ [periplasm] => H+ [cytosol] + Nickel [periplasm]. Nickle (Ni+2) transport out via proton antiport (periplasm), encoded by P7W03_RS30465 or WP_086875849.1 or P7W03_RS31985.
- ATP [cytosol] + H2O [cytosol] + Nickel [periplasm] => ADP [cytosol] + H+ [cytosol] + Nickel [cytosol] + Phosphate [cytosol]. Nickel transport via ABC system (uptake, periplasm) (EC 3.6.3.24), encoded by cbiQ and WP_037907637.1 and WP_086876467.1.
- Zinc [cytosol] + H+ [periplasm] => H+ [cytosol] + Zinc [periplasm]. Zinc (Zn+2) transport out via proton antiport (periplasm), encoded by P7W03_RS30465 or WP_086875849.1 or P7W03_RS31985.
- ATP [cytosol] + H2O [cytosol] + Zinc [periplasm] => ADP [cytosol] + H+ [cytosol] + Phosphate [cytosol] + Zinc [cytosol]. Zinc (Zn+2) transport via ABC system (periplasm) (EC 3.6.3.5), encoded by P7W03_RS12195 and WP_086875695.1 and WP_086877116.1.